3-deoxy-D-manno-octulosonate biosynthesis in Kangiella koreensis DSM 16069

Class: Carbohydrate biosynthesis. Proteins placed by automatic annotation (unreviewed entries).

Sub-pathway: 3-deoxy-D-manno-octulosonate from D-ribulose 5-phosphate
Step 2 of 3: 3-deoxy-8-phosphooctulonate synthase (EC 2.5.1.55). Genes: kdsA (Kkor_0850, C7RAH8)
  D-arabinose 5-phosphate + phosphoenolpyruvate + H2O = 3-deoxy-alpha-D-manno-2-octulosonate-8-phosphate + phosphate [RHEA:14053]
